Carbohydrate-active enzymes of one genome, by CAZy family (locus or protein name [GenBank protein]).
Glycoside Hydrolases (GH) in 23 proteins; GlycosylTransferases (GT) in 33 proteins; Polysaccharide Lyases (PL) in 2 proteins; Carbohydrate Esterases (CE) in 3 proteins; Auxiliary Activitys (AA) in 1 proteins; Carbohydrate-Binding Modules (CBM) in 3 proteins

GH3 (1): LK398_08830 (NagZ) [UEQ29061.1]
GH4 (1): LK398_18965 [UEQ27443.1]
GH8 (1): LK398_19650 [UEQ27573.1]
GH23 (4): LK398_13885 (MltF) [UEQ26487.1]; LK398_05560 (MltC) [UEQ28454.1]; LK398_03935 (SltY) [UEQ28146.1]; LK398_09540 [UEQ29199.1]
GH23+CBM50+CBM50 (1): LK398_04980 (MltD) [UEQ28348.1]
GH24 (3): LK398_09000 [UEQ29095.1]; LK398_08380 [UEQ28976.1]; LK398_06470 [UEQ28615.1]
GH32 (1): LK398_15450 [UEQ26782.1]
GH33 (1): LK398_18895 [UEQ27429.1]
GH65 (1): LK398_05320 [UEQ28410.1]
GH73 (2): LK398_12625 (FlgJ) [UEQ26256.1]; LK398_17505 [UEQ27161.1]
GH102 (1): LK398_16010 (MltA) [UEQ26888.1]
GH103 (1): LK398_10015 [UEQ29291.1]
GH105 (1): LK398_15010 [UEQ26701.1]
GH154 (1): LK398_15075 [UEQ26714.1]
GHnc (3): LK398_00715 [UEQ25848.1]; LK398_17100 [UEQ27091.1]; LK398_08790 (MltG) [UEQ29053.1]
GT2 (6): LK398_14860 (BcsA) [UEQ26672.1]; LK398_16735 [UEQ27022.1]; LK398_09620 (ArnC) [UEQ29214.1]; LK398_01595 [UEQ27717.1]; LK398_19615 (BcsA) [UEQ27566.1]; LK398_01125 [UEQ27625.1]
GT4 (6): LK398_01135 [UEQ27627.1]; LK398_01090 [UEQ27619.1]; LK398_01280 (fragment) [UEQ27656.1]; LK398_01105 [UEQ27622.1]; LK398_01140 [UEQ27628.1]; LK398_01100 [UEQ27621.1]
GT9 (4): LK398_01145 (RfaQ) [UEQ27629.1]; LK398_01155 [UEQ27631.1]; LK398_01160 (RfaC) [UEQ27632.1]; LK398_01165 (RfaF) [UEQ27633.1]
GT19 (1): LK398_15845 (LpxB) [UEQ26856.1]
GT26 (1): LK398_02120 (RffM) [UEQ27808.1]
GT28 (1): LK398_14720 (MurG) [UEQ26645.1]
GT30 (1): LK398_01130 (WaaA) [UEQ27626.1]
GT32 (1): LK398_08515 [UEQ29001.1]
GT51 (4): LK398_04915 (MrcB) [UEQ28335.1]; LK398_13755 (PbpC) [UEQ26461.1]; LK398_03775 (MtgA) [UEQ28115.1]; LK398_19280 (MrcA) [UEQ27501.1]
GT56 (1): LK398_02110 [UEQ27806.1]
GT83 (2): LK398_05260 (ArnT) [UEQ28399.1]; LK398_09635 (ArnT) [UEQ29217.1]
GT119 (2): LK398_06105 (MrdB) [UEQ28552.1]; LK398_14725 (FtsW) [UEQ26646.1]
GT120 (1): LK398_02115 (WzyE) [UEQ27807.1]
GT121 (1): LK398_01110 (RfaL) [UEQ27623.1]
GTnc (1): LK398_01095 [UEQ27620.1]
PL8 (2): LK398_15000 [UEQ26699.1]; LK398_15005 [UEQ26700.1]
CE9 (2): LK398_15025 (NagA) [UEQ26704.1]; LK398_06280 (NagA) [UEQ28579.1]
CE11 (1): LK398_14690 (LpxC) [UEQ29499.1]
AA10 (1): LK398_17480 [UEQ27156.1]
CBM50 (2): LK398_15660 (NlpD) [UEQ26822.1]; LK398_09925 (MepM) [UEQ29274.1]

This is Proteus mirabilis LB UEL H-11.